# Phytohormone action > abscisic acid > perception and signalling > receptor activities > regulatory phosphatase positive regulator (EAR1)

Organism: Cenchrus purpureus
Source: MapMan bin assignment (PLAZA 5.0)

Genes assigned to this bin (1):
- GWHGAORA027009

Identifier: 11.1.2.1.3
Parent bin: Phytohormone action > abscisic acid > perception and signalling > receptor activities
